Sulfate assimilation in Microstroma glucosiphilum

Class: Sulfur metabolism. Proteins placed by automatic annotation (unreviewed entries).

Member: sulfate adenylyltransferase (EC 2.7.7.4); adenylyl-sulfate kinase (EC 2.7.1.25). Genes: MET3 (BCV69DRAFT_253346, A0A316TZS7)
  sulfate + ATP + H(+) = adenosine 5'-phosphosulfate + diphosphate [RHEA:18133]
  adenosine 5'-phosphosulfate + ATP = 3'-phosphoadenylyl sulfate + ADP + H(+) [RHEA:24152]
